Organism: Anthoceros agrestis
Source: MapMan bin assignment (PLAZA 5.0)

Genes assigned to this bin (1):
- AagrBONN_evm.TU.Sc2ySwM_344.4431

MapMan bin: RNA biosynthesis > RNA polymerase II-dependent transcription > transcription initiation > TFIIh basal transcription factor complex > core module > component SSL1
Identifier: 15.3.3.5.1.2
Parent bin: RNA biosynthesis > RNA polymerase II-dependent transcription > transcription initiation > TFIIh basal transcription factor complex > core module
